Organism: Jimgerdemannia flammicorona. Proteins placed by automatic annotation (unreviewed entries).

Sub-pathway: XMP from IMP
Step 1 of 1: IMP dehydrogenase (EC 1.1.1.205). Genes: BC936DRAFT_145004 (A0A433DB55)
  IMP + NAD(+) + H2O = XMP + NADH + H(+) [RHEA:11708]

Pathway: XMP biosynthesis via de novo pathway (purine metabolism) in Jimgerdemannia flammicorona.
